phosphatidylserine and phosphatidylethanolamine biosynthesis I

Organism: Miscanthus sinensis
Source: MsinensisCyc enzyme list, placed on PMN pathways by enzyme name (computationally predicted pathway/genome database)

Identifier: PWY-5669
Pathway class: Phosphatidylethanolamine Biosynthesis; Phosphatidylserine Biosynthesis
Linked pathways: glycerone phosphate -> glycolysis I (from glucose 6-phosphate); a CDP-diacylglycerol -> CDP-diacylglycerol biosynthesis I
Evidence in the reference record: experimental

Summary (from the reference record of this pathway):
Phospholipids are the major structural components of biological membranes in plants, animals, and yeasts. In plants, phospholipids predominate extra-chloroplast membranes including the plasma membrane, mitochondria membrane, endoplasmic reticulum, and microsomal membrane, with phosphatidylcholine and phosphatidylethanolamine being the major constituents. Phospholipids are mostly synthesized in the endoplasmic reticulum membrane. Once synthesized, they are transported to other phospholipid containing membranes. There are at least three different pathways contribute to phosphatidylethanolamine biosynthesis, the decarboxylation pathway (depicted here), the phosphoethanolamine transfer pathway (phosphatidylethanolamine biosynthesis II), and the base (head group) exchange reaction (an L-1-phosphatidylethanolamine + L-serine → a 3-O-sn-phosphatidyl-L-serine + ethanolamine). The phosphoethanolamine transfer pathway (phosphatidylethanolamine biosynthesis II) is believed to be the major pathway in phosphatidylserine biosynthesis.

Steps:
1. a CDP-diacylglycerol + L-serine => CMP + a phosphatidylserine + H+ (EC 2.7.8.8; PHOSPHASERSYN-RXN)
   enzyme: phosphatidylserine synthase, encoded by Misin08G006600, Misin06G060300, Misin05G103100, Misin17G233400, Misin16G235300
2. a phosphatidylserine + H+ => a phosphatidylethanolamine + CO2 (EC 4.1.1.65; PHOSPHASERDECARB-RXN)
   enzyme: phosphatidylserine decarboxylase, encoded by MisinT068600, MisinT010300, Misin05G386600, Misin02G515900, Misin06G393900

Genes (10): Misin08G006600, Misin06G060300, Misin05G103100, Misin17G233400, Misin16G235300, MisinT068600, MisinT010300, Misin05G386600, Misin02G515900, Misin06G393900
